Sterol Biosynthesis in Flavobacterium gelidilacus DSM 15343
Subsystem of EMBL GEMs Flavobacterium gelidilacus DSM 15343, a genome-scale metabolic model of Flavobacterium gelidilacus DSM 15343. It holds 3 reactions and 1 gene.
The model file names no subsystems; reactions are grouped by the subsystem or pathway that their identifiers have in BiGG, VMH, KEGG or MetaCyc, so a group may be only a fragment of its pathway.

reaction | equation | compartment | EC | gene rule | PMID
MEVK2: Mevalonate kinase  ctp | CTP + R Mevalonate -> CDP + H+ + R 5 Phosphomevalonate | cytosol | 2.7.1.36 | - | -
PMEVK: Phosphomevalonate kinase | ATP + R 5 Phosphomevalonate -> ADP + R 5 Diphosphomevalonate | cytosol | 2.7.4.2 | - | -
DPMVD: Diphosphomevalonate decarboxylase | ATP + R 5 Diphosphomevalonate -> ADP + CO2 + Isopentenyl diphosphate + Phosphate | cytosol | 4.1.1.33 | WP_026717426.1 | -